DTTP biosynthesis in Actinacidiphila alni

Class: Pyrimidine metabolism. Proteins placed by automatic annotation (unreviewed entries).

Member: thymidylate synthase (FAD) (EC 2.1.1.148). Genes: thyX (SAMN05216251_1214, A0A1I2K694)
  dUMP + (6R)-5,10-methylene-5,6,7,8-tetrahydrofolate + NADPH + H(+) = dTMP + (6S)-5,6,7,8-tetrahydrofolate + NADP(+) [RHEA:29043]
